L-methionine biosynthesis via de novo pathway in Caenorhabditis tropicalis

Class: Amino-acid biosynthesis. Proteins placed by automatic annotation (unreviewed entries).

Sub-pathway: L-methionine from L-homocysteine (MetH route)
Step 1 of 1: methionine synthase (EC 2.1.1.13). Genes: A0A1I7TSA0
  (6S)-5-methyl-5,6,7,8-tetrahydrofolate + L-homocysteine = (6S)-5,6,7,8-tetrahydrofolate + L-methionine [RHEA:11172]
